# Vesicle trafficking > post-Golgi trafficking > clathrin coated vesicle (CCV) machinery > CCV accessory factor activities > adaptor protein (ECA1/2)

Organism: Ananas comosus
Source: MapMan bin assignment (PLAZA 5.0)

Genes assigned to this bin (4):
Aco018333, Aco008290, LOC109712189, Aco019353

Identifier: 22.3.1.8.2
Parent bin: Vesicle trafficking > post-Golgi trafficking > clathrin coated vesicle (CCV) machinery > CCV accessory factor activities
